DTTP biosynthesis in Legionella feeleii

Class: Pyrimidine metabolism. Proteins placed by automatic annotation (unreviewed entries).

Member: thymidylate synthase (EC 2.1.1.45). Genes: thyA (Lfee_0315, A0A0W0U819)
  dUMP + (6R)-5,10-methylene-5,6,7,8-tetrahydrofolate = 7,8-dihydrofolate + dTMP [RHEA:12104]
